3-deoxy-D-manno-octulosonate biosynthesis in Hymenobacter sedentarius

Class: Carbohydrate biosynthesis. Proteins placed by automatic annotation (unreviewed entries).

Sub-pathway: 3-deoxy-D-manno-octulosonate from D-ribulose 5-phosphate
Step 2 of 3: 3-deoxy-8-phosphooctulonate synthase (EC 2.5.1.55). Genes: AUC43_10795 (A0A0U4AXP3)
  D-arabinose 5-phosphate + phosphoenolpyruvate + H2O = 3-deoxy-alpha-D-manno-2-octulosonate-8-phosphate + phosphate [RHEA:14053]
